Organism: Flavobacterium saccharophilum. Proteins placed by automatic annotation (unreviewed entries).

Member: enoyl-[acyl-carrier-protein] reductase (NADH) (EC 1.3.1.9); trans-2-enoyl-CoA reductase (NAD(+)) (EC 1.3.1.44). Genes: fabV (SAMN05444366_1709, A0A1M7DUD4)
  a 2,3-saturated acyl-[ACP] + NAD(+) = a (2E)-enoyl-[ACP] + NADH + H(+) [RHEA:10240]
  a 2,3-saturated acyl-CoA + NAD(+) = a (2E)-enoyl-CoA + NADH + H(+) [RHEA:18177]
Member: beta-ketoacyl-[acyl-carrier-protein] synthase III (EC 2.3.1.180). Genes: fabH (SAMN05444366_0141, A0A1M6Z6U0), fabH (SAMN05444366_3627, A0A1M7K3J8)
  malonyl-[ACP] + acetyl-CoA + H(+) = 3-oxobutanoyl-[ACP] + CO2 + CoA [RHEA:12080]
Member: 3-oxoacyl-[acyl-carrier-protein] reductase (EC 1.1.1.100). Genes: SAMN05444366_1306 (A0A1M7CWF3)
  a (3R)-hydroxyacyl-[ACP] + NADP(+) = a 3-oxoacyl-[ACP] + NADPH + H(+) [RHEA:17397]
Member: beta-ketoacyl-[acyl-carrier-protein] synthase I (EC 2.3.1.41); beta-ketoacyl-[acyl-carrier-protein] synthase II (EC 2.3.1.179). Genes: SAMN05444366_0591 (A0A1M7AAZ7)
  a fatty acyl-[ACP] + malonyl-[ACP] + H(+) = a 3-oxoacyl-[ACP] + holo-[ACP] + CO2 [RHEA:22836]
  (9Z)-hexadecenoyl-[ACP] + malonyl-[ACP] + H(+) = 3-oxo-(11Z)-octadecenoyl-[ACP] + holo-[ACP] + CO2 [RHEA:55040]
Other members. Genes: SAMN05444366_0140 (A0A1M6Z6P2), acpP (SAMN05444366_0545, A0A1M7A7A6), acpP (SAMN05444366_0590, A0A1M7AAP5)

Pathway: fatty acid biosynthesis (lipid metabolism) in Flavobacterium saccharophilum.
